Coenzyme A biosynthesis in Rhodoblastus acidophilus

Class: Cofactor biosynthesis. Proteins placed by automatic annotation (unreviewed entries).

Sub-pathway: CoA from (R)-pantothenate
Step 1 of 5: pantothenate kinase (EC 2.7.1.33). Genes: coaA (SAMN06265338_10588, A0A212RL31)
  (R)-pantothenate + ATP = (R)-4'-phosphopantothenate + ADP + H(+) [RHEA:16373]
Step 3 of 5: phosphopantothenoylcysteine decarboxylase (EC 4.1.1.36); phosphopantothenate--cysteine ligase (CTP) (EC 6.3.2.5). Genes: coaBC (SAMN06265338_105129, A0A212RLJ9)
  N-[(R)-4-phosphopantothenoyl]-L-cysteine + H(+) = (R)-4'-phosphopantetheine + CO2 [RHEA:16793]
  (R)-4'-phosphopantothenate + L-cysteine + CTP = N-[(R)-4-phosphopantothenoyl]-L-cysteine + CMP + diphosphate + H(+) [RHEA:19397]
Step 4 of 5: pantetheine-phosphate adenylyltransferase (EC 2.7.7.3). Genes: coaD (SAMN06265338_101466, A0A212Q883)
  (R)-4'-phosphopantetheine + ATP + H(+) = 3'-dephospho-CoA + diphosphate [RHEA:19801]
Step 5 of 5: dephospho-CoA kinase (EC 2.7.1.24). Genes: coaE (SAMN06265338_10823, A0A212RVV5)
  3'-dephospho-CoA + ATP = ADP + CoA + H(+) [RHEA:18245]
